Pyrimidine biosynthesis in Thermobispora bispora DSM 43833

Genome GCF_000092645.1 (Actinomycetota); 9 of 10 orthologous groups present.

- PyrB, Asparta (COG0540; Hte carbamoyltransferase, catalytic subunit): TBIS_RS06770 (WP_013131603.1, 311 aa)
- AllB, Dihydroorotase (COG0044; EC 3.5.2.3): TBIS_RS06775 (WP_013131604.1, 433 aa), TBIS_RS12840 (WP_041432273.1, 437 aa)
  (S)-dihydroorotate + H2O = N-carbamoyl-L-aspartate + H(+)
- PyrD, Dihydroorotate dehydrogenase (COG0167; EC 1.3.5.2): TBIS_RS06795 (WP_041431303.1, 324 aa), TBIS_RS16710 (WP_050760719.1, 350 aa)
  (S)-dihydroorotate + a quinone = orotate + a quinol
- PyrE, Orotate phosphoribosyltransferase (COG0461; EC 2.4.2.10): TBIS_RS00920 (WP_013130446.1, 178 aa)
  orotidine 5'-phosphate + diphosphate = orotate + 5-phospho-alpha-D-ribose 1-diphosphate
- PyrF, Orotidine-5'-phosphate decarboxylase (COG0284; EC 4.1.1.23): TBIS_RS06800 (WP_013131609.1, 232 aa)
  orotidine 5'-phosphate + H(+) = UMP + CO2
- Adk, Adenylate kinase (COG0563; EC 2.7.4.3): TBIS_RS02915 (WP_013130843.1, 217 aa)
  AMP + ATP = 2 ADP
- PyrH, Uridylate kinase (COG0528; EC 2.7.4.22): TBIS_RS04980 (WP_013131252.1, 256 aa)
  UMP + ATP = UDP + ADP
- Ndk, Nucleoside diphosphate kinase (COG0105; EC 2.7.4.6): TBIS_RS12235 (WP_013132705.1, 136 aa)
  (1) a ribonucleoside 5'-diphosphate + ATP = a ribonucleoside 5'-triphosphate + ADP. (2) a 2'-deoxyribonucleoside 5'-diphosphate + ATP = a 2'-deoxyribonucleoside 5'-triphosphate + ADP
- PyrG, CTP synthase (UTP-ammonia lyase) (COG0504; EC 6.3.4.2): TBIS_RS07420 (WP_013131737.1, 558 aa)
  UTP + L-glutamine + ATP + H2O = CTP + L-glutamate + ADP + phosphate + 2 H(+)
Not found in this genome: PyrC (COG0418)
